Cobalamine/B12 biosynthesis in Cereibacter sphaeroides KD131 KCTC 12085

Genome GCF_000021005.1 (Alphaproteobacteria); 21 of 24 orthologous groups present.

- CysG, Uroporphyrinogen-III C-methyltransferase (COG0007; EC 2.1.1.107): RSKD131_RS01260 (WP_041669122.1, 254 aa), RSKD131_RS05510 (WP_011337778.1, 241 aa)
- CobF, Precorrin-2 methylase (COG2243; EC 2.1.1.130): RSKD131_RS05480 (WP_174893316.1, 243 aa), RSKD131_RS05515 (WP_009562155.1, 254 aa)
- CobJ, Precorrin-3B methylase (COG1010; EC 2.1.1.131): RSKD131_RS05485 (WP_041669424.1, 244 aa)
- CobM, Precorrin-4 methylase (COG2875; EC 2.1.1.133;EC 2.1.1.271): RSKD131_RS05505 (WP_002719986.1, 260 aa)
- CobK, Precorrin-6x reductase (COG2099; EC 1.3.1.54): RSKD131_RS05490 (WP_015920546.1, 247 aa)
- CobL, Precorrin-6B methylase 1 (COG2241; EC 2.1.1.132): RSKD131_RS05495 (WP_015920547.1, 387 aa)
- CobL, Precorrin-6B methylase 2 (COG2242; EC 2.1.1.132): RSKD131_RS05495 (WP_015920547.1, 387 aa)
- CobH, Precorrin-8X methylmutase CbiC/CobH (COG2082; EC 5.4.99.61): RSKD131_RS05475 (WP_011337771.1, 209 aa)
- CobB, Cobyrinic acid a,c-diamide synthase (COG1797; EC 6.3.5.9;EC6.3.5.11): RSKD131_RS16350 (WP_041670375.1, 441 aa), RSKD131_RS20735 (WP_049763998.1, 332 aa)
- CobN, Cobalamin biosynthesis protein CobN, Mg-chelatase (COG1429; EC 6.6.1.2): RSKD131_RS05470 (WP_015920543.1, 1078 aa), RSKD131_RS07795 (WP_015920856.1, 1193 aa)
- CobT2, Cobalamin biosynthesis cobaltochelatase CobT subunit (COG4547; EC 6.6.1.2): RSKD131_RS01355 (WP_009566423.1, 619 aa)
- BtuR, ATP:corrinoid adenosyltransferase (COG2109; EC 2.5.1.17): RSKD131_RS05450 (WP_015920538.1, 202 aa)
- PduO, Cob(II)alamin adenosyltransferase (COG2096; EC 2.5.1.17): RSKD131_RS15055 (WP_015921884.1, 192 aa), RSKD131_RS15185 (WP_012640781.1, 191 aa)
- CobQ, Cobyric acid synthase (COG1492; EC 6.3.5.10): RSKD131_RS10470 (WP_015921225.1, 481 aa), RSKD131_RS20725 (WP_015923206.1, 484 aa), RSKD131_RS20730 (WP_015923207.1, 520 aa)
- CbiB, Cobalamin biosynthesis protein CobD/CbiB (COG1270; EC 6.3.1.10): RSKD131_RS08530 (WP_041669618.1, 311 aa)
- CobU, Adenosyl cobinamide kinase/adenosyl cobinamide phosphate guanylyltransferase (COG2087; EC 2.7.7.62;EC 2.7.1.156): RSKD131_RS09385 (WP_015921082.1, 184 aa)
- CobS, Cobalamin synthase CobS (adenosylcobinamide-GDP ribazoletransferase) (COG0368; EC 2.7.8.26): RSKD131_RS03575 (WP_012643929.1, 249 aa)
- SirB, Sirohydrochlorin ferrochelatase (COG2138; EC 4.99.1.3): RSKD131_RS14420 (WP_015921787.1, 229 aa)
- CbiG, Cobalt-precorrin 5A hydrolase (COG2073; EC 3.7.1.12): RSKD131_RS05500 (WP_041669426.1, 124 aa)
- CobT, NaMN:DMB phosphoribosyltransferase (COG2038; EC 2.4.2.21): RSKD131_RS03580 (WP_012643930.1, 338 aa)
- CbiZ, Adenosylcobinamide hydrolase (COG1865; EC 3.5.1.90): RSKD131_RS03475 (WP_012643914.1, 219 aa)
Not found in this genome: CobY (COG2266), CbiK (COG4822), CbiD (COG1903)
